MapMan bin: Cell wall organisation > cutin and suberin > biosynthesis regulation > regulatory protein (CFL)
Species: Magnolia biondii
Database: MapMan bin assignment (PLAZA 5.0)
Identifier: 21.9.3.2
Parent bin: Cell wall organisation > cutin and suberin > biosynthesis regulation

Genes assigned to this bin (3):
- MBI07_g37482_MAGBIO
- MBI11_g37080_MAGBIO
- MBI01_g34379_MAGBIO
